# Biosynthesis of unsaturated fatty acids - Chryseobacterium camelliae
KEGG pathway ccab01040
Organism: Chryseobacterium camelliae (Prokaryotes > Bacteria > Bacteroidota > Chryseobacterium)
Derived from the reference map by orthology, which does not show that the pathway is active here.
Class: Metabolism > Lipid metabolism

## Reactions
Octadecanoyl-[acyl-carrier protein] => Oleoyl-[acyl-carrier protein]. Octadecanoyl-[acyl-carrier protein] + 2 Reduced ferredoxin + Oxygen + 2 H+ <=> Oleoyl-[acyl-carrier protein] + 2 Oxidized ferredoxin + 2 H2O (R03370, EC 1.14.19.2). Catalysed by acyl-[acyl-carrier protein] desaturase: PFY12_01370.
